Myo-inositol biosynthesis in Hirondellea gigas

Class: Polyol metabolism. Proteins placed by automatic annotation (unreviewed entries).

Sub-pathway: myo-inositol from D-glucose 6-phosphate
Step 1 of 2: inositol-3-phosphate synthase (EC 5.5.1.4). Genes: A0A2P2I8Y4, A0A2R5L0Q5, A0A6A7G154, A0A6A7GAQ4
  D-glucose 6-phosphate = 1D-myo-inositol 3-phosphate [RHEA:10716]
Step 2 of 2: inositol-phosphate phosphatase (EC 3.1.3.25). Genes: A0A6A7G1E7, A0A6A7G4E9
  a myo-inositol phosphate + H2O = myo-inositol + phosphate [RHEA:24056]
